Organism: Nocardioides agri. Proteins placed by automatic annotation (unreviewed entries).

Sub-pathway: 5-phospho-alpha-D-ribose 1-diphosphate from D-ribose 5-phosphate (route I)
Step 1 of 1: ribose-phosphate diphosphokinase (EC 2.7.6.1). Genes: prs (GON03_08005, A0A6L6XQV3)
  D-ribose 5-phosphate + ATP = 5-phospho-alpha-D-ribose 1-diphosphate + AMP + H(+) [RHEA:15609]

Pathway: 5-phospho-alpha-D-ribose 1-diphosphate biosynthesis (metabolic intermediate biosynthesis) in Nocardioides agri.
